Organism: Xenorhabdus khoisanae. Proteins placed by automatic annotation (unreviewed entries).

Sub-pathway: L-glutamate and succinate from L-arginine
Step 2 of 5: N-succinylarginine dihydrolase (EC 3.5.3.23). Genes: astB (AB204_19455, A0A0J5FN07)
  N(2)-succinyl-L-arginine + 2 H2O + 2 H(+) = N(2)-succinyl-L-ornithine + 2 NH4(+) + CO2 [RHEA:19533]
Step 4 of 5: succinylglutamate-semialdehyde dehydrogenase (EC 1.2.1.71). Genes: astD (AB204_19450, A0A0J5FMG5)
  N-succinyl-L-glutamate 5-semialdehyde + NAD(+) + H2O = N-succinyl-L-glutamate + NADH + 2 H(+) [RHEA:10812]
Step 5 of 5: succinylglutamate desuccinylase (EC 3.5.1.96). Genes: astE (AB204_19460, A0A0J5IJY7)
  N-succinyl-L-glutamate + H2O = L-glutamate + succinate [RHEA:15169]

Pathway: L-arginine degradation via AST pathway (amino-acid degradation) in Xenorhabdus khoisanae.
